Organism: Marinobacter vinifirmus. Proteins placed by automatic annotation (unreviewed entries).

Sub-pathway: 7,8-dihydroneopterin triphosphate from GTP
Step 1 of 1: GTP cyclohydrolase I (EC 3.5.4.16). Genes: folE (B9Q17_10880, A0A259W0W4)
  GTP + H2O = 7,8-dihydroneopterin 3'-triphosphate + formate + H(+) [RHEA:17473]

Pathway: 7,8-dihydroneopterin triphosphate biosynthesis (cofactor biosynthesis) in Marinobacter vinifirmus.
